MapMan bin: Protein biosynthesis > ribosome biogenesis > small ribosomal subunit (SSU) > SSU processome > pre-40S ribosomal subunit nuclear assembly > assembly factor (UTP11)
Species: Solanum lycopersicum
Database: MapMan bin assignment (MapMan store resource 539)
Identifier: 17.1.3.2.1.12
Parent bin: Protein biosynthesis > ribosome biogenesis > small ribosomal subunit (SSU) > SSU processome > pre-40S ribosomal subunit nuclear assembly

Genes assigned to this bin (1):
- LOC101246578 (probable U3 small nucleolar RNA-associated protein 11)
